TRNA-queuosine biosynthesis in Myroides marinus

Class: tRNA modification. Proteins placed by automatic annotation (unreviewed entries).

Member: tRNA-guanosine(34) preQ1 transglycosylase (EC 2.4.2.29). Genes: tgt (AV926_14275, A0A163X9F3)
  7-aminomethyl-7-carbaguanine + guanosine(34) in tRNA = 7-aminomethyl-7-carbaguanosine(34) in tRNA + guanine [RHEA:24104]
Member: S-adenosylmethionine:tRNA ribosyltransferase-isomerase (EC 2.4.99.17). Genes: queA (AV926_12540, A0A163XQF8)
  7-aminomethyl-7-carbaguanosine(34) in tRNA + S-adenosyl-L-methionine = epoxyqueuosine(34) in tRNA + adenine + L-methionine + 2 H(+) [RHEA:32155]
Member: epoxyqueuosine reductase (EC 1.17.99.6). Genes: queG (AV926_16310, A0A163W780)
  epoxyqueuosine(34) in tRNA + AH2 = queuosine(34) in tRNA + A + H2O [RHEA:32159]
